L-lysine degradation via saccharopine pathway in Haliangium ochraceum DSM 14365

Class: Amino-acid degradation. Proteins placed by automatic annotation (unreviewed entries).

Sub-pathway: glutaryl-CoA from L-lysine
Step 6 of 6: dihydrolipoyllysine-residue succinyltransferase (EC 2.3.1.61). Genes: Hoch_4995 (D0LVC3)
  N(6)-[(R)-dihydrolipoyl]-L-lysyl-[protein] + succinyl-CoA = N(6)-[(R)-S(8)-succinyldihydrolipoyl]-L-lysyl-[protein] + CoA [RHEA:15213]
